MapMan bin: Protein translocation > peroxisome > importomer translocation system > receptor export system > Pex1-Pex6 subcomplex
Species: Solanum lycopersicum
Database: MapMan bin assignment (MapMan store resource 539)
Identifier: 23.4.1.5.1
Parent bin: Protein translocation > peroxisome > importomer translocation system > receptor export system
Child terms with annotated genes: Protein translocation > peroxisome > importomer translocation system > receptor export system > Pex1-Pex6 subcomplex > component Pex1 (1); Protein translocation > peroxisome > importomer translocation system > receptor export system > Pex1-Pex6 subcomplex > component Pex6 (1)

Protein translocation > peroxisome > importomer translocation system > receptor export system > Pex1-Pex6 subcomplex > component Pex1 (1):
Solyc04g057960

Protein translocation > peroxisome > importomer translocation system > receptor export system > Pex1-Pex6 subcomplex > component Pex6 (1):
LOC101250222
